# Amino sugar and nucleotide sugar metabolism - Ectobacillus sp. JY-23
KEGG pathway ecto00520
Organism: Ectobacillus sp. JY-23 (Prokaryotes > Bacteria > Bacilli > Ectobacillus)
The steps and any description are KEGG's general ones. This genome's genes are matched to them by orthology.
Class: Metabolism > Glycan biosynthesis and metabolism

UDP-MurNAc biosynthesis, Fru-6P => UDP-MurNAc (module M00995, complete in this genome):
(1) D-Fructose 6-phosphate => D-Glucosamine 6-phosphate. L-Glutamine + D-Fructose 6-phosphate <=> L-Glutamate + D-Glucosamine 6-phosphate (R00768, EC 2.6.1.16). Catalysed by glutamine---fructose-6-phosphate transaminase (isomerizing): glmS (MUG87_13520).
(2) D-Glucosamine 6-phosphate <=> alpha-D-Glucosamine 1-phosphate. alpha-D-Glucosamine 1-phosphate <=> D-Glucosamine 6-phosphate (R02060, EC 5.4.2.10). Catalysed by phosphoglucosamine mutase: glmM (MUG87_13515).
(3) alpha-D-Glucosamine 1-phosphate => N-Acetyl-alpha-D-glucosamine 1-phosphate. Acetyl-CoA + alpha-D-Glucosamine 1-phosphate <=> CoA + N-Acetyl-alpha-D-glucosamine 1-phosphate (R05332, EC 2.3.1.157). Catalysed by bifunctional UDP-N-acetylglucosamine pyrophosphorylase / glucosamine-1-phosphate N-acetyltransferase: glmU (MUG87_12840).
(4) N-Acetyl-alpha-D-glucosamine 1-phosphate => UDP-N-acetyl-alpha-D-glucosamine. UTP + N-Acetyl-alpha-D-glucosamine 1-phosphate <=> Diphosphate + UDP-N-acetyl-alpha-D-glucosamine (R00416, EC 2.7.7.23). Catalysed by bifunctional UDP-N-acetylglucosamine pyrophosphorylase / glucosamine-1-phosphate N-acetyltransferase: glmU.
(5) UDP-N-acetyl-alpha-D-glucosamine => UDP-N-acetyl-3-(1-carboxyvinyl)-D-glucosamine. Phosphoenolpyruvate + UDP-N-acetyl-alpha-D-glucosamine <=> UDP-N-acetyl-3-(1-carboxyvinyl)-D-glucosamine + Orthophosphate (R00660, EC 2.5.1.7). Catalysed by UDP-N-acetylglucosamine 1-carboxyvinyltransferase: murA (MUG87_11480), MUG87_11790.
(6) UDP-N-acetyl-3-(1-carboxyvinyl)-D-glucosamine => UDP-N-acetylmuramate. UDP-N-acetylmuramate + NAD+ <=> UDP-N-acetyl-3-(1-carboxyvinyl)-D-glucosamine + NADH + H+ (R03191, EC 1.3.1.98). Catalysed by UDP-N-acetylmuramate dehydrogenase: murB (MUG87_06325). Alternatively: UDP-N-acetylmuramate + NADP+ <=> UDP-N-acetyl-3-(1-carboxyvinyl)-D-glucosamine + NADPH + H+ (R03192, EC 1.3.1.98). Catalysed by UDP-N-acetylmuramate dehydrogenase: murB.

UDP-Glc biosynthesis, Glc => UDP-Glc (module M00549, complete in this genome):
(1) alpha-D-Glucose => alpha-D-Glucose 6-phosphate. ATP + alpha-D-Glucose <=> ADP + alpha-D-Glucose 6-phosphate (R01786, EC 2.7.1.2). Catalysed by glucokinase: MUG87_07885.
(2) alpha-D-Glucose 6-phosphate <=> D-Glucose 1-phosphate. D-Glucose 1-phosphate <=> alpha-D-Glucose 6-phosphate (R00959, EC 5.4.2.2). Catalysed by phosphoglucomutase: MUG87_16305.
(3) D-Glucose 1-phosphate <=> UDP-glucose. UTP + D-Glucose 1-phosphate <=> Diphosphate + UDP-glucose (R00289, EC 2.7.7.9). Catalysed by UTP--glucose-1-phosphate uridylyltransferase: galU (MUG87_10295), galU (MUG87_11305), galU (MUG87_19035).

GDP-Man biosynthesis, Fru-6P => GDP-Man (module M01000, complete in this genome):
(1) D-Fructose 6-phosphate <=> D-Mannose 6-phosphate. D-Mannose 6-phosphate <=> D-Fructose 6-phosphate (R00772, EC 5.3.1.8). Catalysed by mannose-6-phosphate isomerase: manA (MUG87_02830), manA (MUG87_17685).
(2) D-Mannose 6-phosphate <=> D-Mannose 1-phosphate (R01818, EC 5.4.2.8). Catalysed by mannose-1-phosphate guanylyltransferase / phosphomannomutase: MUG87_07905.
(3) D-Mannose 1-phosphate <=> GDP-mannose. GTP + D-Mannose 1-phosphate <=> Diphosphate + GDP-mannose (R00885, EC 2.7.7.13). Catalysed by mannose-1-phosphate guanylyltransferase / phosphomannomutase: MUG87_07905.

UDP-GlcA/GalA biosynthesis, UDP-Glc => UDP-GlcA => UDP-GalA (module M00999, complete in this genome):
(1) UDP-glucose => UDP-glucuronate. UDP-glucose + H2O + 2 NAD+ <=> UDP-glucuronate + 2 NADH + 2 H+ (R00286, EC 1.1.1.22). Catalysed by UDPglucose 6-dehydrogenase: MUG87_10980.
(2) UDP-glucuronate <=> UDP-D-galacturonate (R01385, EC 5.1.3.6). Catalysed by UDP-glucuronate 4-epimerase: MUG87_09180.

Further reactions:
1,6-Anhydro-N-acetyl-beta-muramate => N-Acetylmuramic acid 6-phosphate. ATP + 1,6-Anhydro-N-acetyl-beta-muramate + H2O <=> ADP + N-Acetylmuramic acid 6-phosphate (R12755, EC 2.7.1.170). Catalysed by anhydro-N-acetylmuramic acid kinase: anmK (MUG87_19285).
UDP-glucose <=> UDP-alpha-D-galactose (R00291, EC 5.1.3.2). Catalysed by UDP-glucose 4-epimerase: MUG87_11190, galE (MUG87_11195).
D-Glucosamine 6-phosphate => D-Fructose 6-phosphate. D-Glucosamine 6-phosphate + H2O <=> D-Fructose 6-phosphate + Ammonia (R00765, EC 3.5.99.6). Catalysed by glucosamine-6-phosphate deaminase: nagB (MUG87_06950).
UDP-N-acetyl-alpha-D-glucosamine <=> UDP-N-acetyl-D-mannosamine (R00420, EC 5.1.3.14). Catalysed by UDP-N-acetylglucosamine 2-epimerase (non-hydrolysing): wecB (MUG87_11325), wecB (MUG87_17315).
Chitin => N-Acetyl-D-glucosamine. Chitin + H2O <=> N-Acetyl-D-glucosamine + Chitin (R01206, EC 3.2.1.14). Catalysed by chitinase: MUG87_19400.
N-Acetyl-D-mannosamine 6-phosphate <=> N-Acetyl-D-glucosamine 6-phosphate. N-Acetyl-D-glucosamine 6-phosphate <=> N-Acetyl-D-mannosamine 6-phosphate (R02087, EC 5.1.3.9). Catalysed by N-acylglucosamine-6-phosphate 2-epimerase: MUG87_02835.
N-Acetyl-D-glucosamine 6-phosphate => D-Glucosamine 6-phosphate. N-Acetyl-D-glucosamine 6-phosphate + H2O <=> D-Glucosamine 6-phosphate + Acetate (R02059, EC 3.5.1.25). Catalysed by N-acetylglucosamine-6-phosphate deacetylase: nagA (MUG87_06955).
N-Acetyl-D-glucosamine => N-Acetyl-D-glucosamine 6-phosphate. Protein N(pi)-phospho-L-histidine + N-Acetyl-D-glucosamine <=> Protein histidine + N-Acetyl-D-glucosamine 6-phosphate (R05199, EC 2.7.1.193). Catalysed by sugar PTS system EIIA component: MUG87_11685.
Chitin => Chitobiose. Chitin + H2O <=> Chitobiose + Chitin (R02334, EC 3.2.1.14). Catalysed by chitinase: MUG87_19400.
Chitobiose => N-Acetyl-D-glucosamine. Chitobiose + H2O <=> 2 N-Acetyl-D-glucosamine (R00022, EC 3.2.1.52). Catalysed by beta-N-acetylhexosaminidase: nagZ (MUG87_17970).
N-Acetylmuramic acid 6-phosphate <=> N-Acetyl-D-glucosamine 6-phosphate. (R)-Lactate + N-Acetyl-D-glucosamine 6-phosphate <=> N-Acetylmuramic acid 6-phosphate + H2O (R08555, EC 4.2.1.126). Catalysed by N-acetylmuramic acid 6-phosphate etherase: murQ (MUG87_16485).
N-Acetylmuramate => N-Acetylmuramic acid 6-phosphate. N-Acetylmuramate + Protein N(pi)-phospho-L-histidine <=> N-Acetylmuramic acid 6-phosphate + Protein histidine (R08559, EC 2.7.1.192). Catalysed by sugar PTS system EIIA component: MUG87_11685.
alpha-D-Glucose 6-phosphate <=> beta-D-Fructose 6-phosphate (R02740, EC 5.3.1.9). Catalysed by glucose-6-phosphate isomerase: MUG87_10185.
alpha-D-Glucose 6-phosphate <=> D-Fructose 6-phosphate (R13199, EC 5.3.1.9). Catalysed by glucose-6-phosphate isomerase: MUG87_10185.
D-Glucose 1-phosphate <=> ADP-glucose. ATP + D-Glucose 1-phosphate <=> Diphosphate + ADP-glucose (R00948, EC 2.7.7.27). Catalysed by glucose-1-phosphate adenylyltransferase: MUG87_10025, MUG87_10030.
D-Glucose 1-phosphate => dTDP-glucose. dTTP + D-Glucose 1-phosphate <=> Diphosphate + dTDP-glucose (R02328, EC 2.7.7.24). Catalysed by glucose-1-phosphate thymidylyltransferase: rfbA (MUG87_12190).
D-Fructose => D-Fructose 6-phosphate. ATP + D-Fructose <=> ADP + D-Fructose 6-phosphate (R00760, EC 2.7.1.4). Catalysed by fructokinase: MUG87_02850, MUG87_14730, MUG87_17680.
D-Glucose => alpha-D-Glucose 6-phosphate. Protein N(pi)-phospho-L-histidine + D-Glucose <=> Protein histidine + alpha-D-Glucose 6-phosphate (R02738, EC 2.7.1.199). Catalysed by sugar PTS system EIIA component: MUG87_11685; glucose PTS system EIICBA or EIICB component: ptsG (MUG87_06930).

Modules complete in this genome:
UDP-Glc biosynthesis, Glc => UDP-Glc (M00549)
UDP-GlcNAc biosynthesis, prokaryotes, Fru-6P => UDP-GlcNAc (M00909)
UDP-MurNAc biosynthesis, Fru-6P => UDP-MurNAc (M00995)
UDP-GlcA/GalA biosynthesis, UDP-Glc => UDP-GlcA => UDP-GalA (M00999)
GDP-Man biosynthesis, Fru-6P => GDP-Man (M01000)
